MapMan bin: Multi-process regulation > SnRK1-kinase regulatory system > SnRK1-activating protein kinase (GRIK)
Species: Sorghum bicolor
Database: MapMan bin assignment (PLAZA 5.0)
Identifier: 27.3.2
Parent bin: Multi-process regulation > SnRK1-kinase regulatory system

Genes assigned to this bin (2):
- LOC8058345 (serine/threonine-protein kinase GRIK1)
- LOC8063394 (serine/threonine-protein kinase GRIK1)
